Afipia carboxidovorans OM5

Carbohydrate-active enzymes of this genome, by CAZy family (locus or protein name [GenBank protein]).
Taxonomy ID: 504832
Lineage: cellular organisms; Bacteria; Pseudomonadati; Pseudomonadota; Alphaproteobacteria; Hyphomicrobiales; Nitrobacteraceae; Afipia; Afipia carboxidovorans
Glycoside Hydrolases (GH) in 30 proteins; GlycosylTransferases (GT) in 35 proteins; Carbohydrate Esterases (CE) in 4 proteins; Carbohydrate-Binding Modules (CBM) in 3 proteins

GH3
  OCAR_6271 [ACI93384.1]
GH10
  OCAR_6109 [ACI93224.1]
GH13
  OCAR_7063 [ACI94171.1]
  OCAR_7068 (TreY) [ACI94175.1]
  OCA5_c10330 (TreS) [AEI05752.1]
GH15
  OCAR_5064 [ACI92199.1]
GH17
  OCAR_6219 [ACI93333.1]
GH17+GT2
  OCAR_6221 [ACI93335.1]
GH19
  OCAR_5599 [ACI92730.1]
GH23
  OCAR_5626 [ACI92757.1]
  OCAR_7692 [ACI94790.1]
  OCAR_4002 [ACI91154.1]
  OCAR_4197 [ACI91346.1]
  OCAR_5225 [ACI92357.1]
  OCAR_5769 [ACI92895.1]
  OCAR_5829 [ACI92954.1]
  OCAR_6444 [ACI93557.1]
GH24
  OCAR_6584 [ACI93696.1]
GH77
  OCAR_7061 [ACI94169.1]
GH102
  OCAR_4391 [ACI91537.1]
GH103
  OCAR_4935 [ACI92072.1]
  OCAR_5144 [ACI92277.1]
  OCAR_6020 [ACI93140.1]
  OCAR_7045 [ACI94153.1]
GH108
  OCAR_4847 [ACI91984.1]
GHnc
  OCAR_4844 [ACI91981.1]
  OCA5_c31070 [AEI07791.1]
GT2
  OCAR_4558 [ACI91703.1]
  OCAR_6053 [ACI93170.1]
  OCAR_6797 [ACI93908.1]
  OCAR_7264 [ACI94368.1]
  OCAR_4666 [ACI91808.1]
  OCAR_5491 [ACI92623.1]
  OCAR_5668 [ACI92796.1]
GT4
  OCAR_6112 [ACI93227.1]
  OCAR_4443 [ACI91589.1]
  OCAR_5346 [ACI92478.1]
  OCAR_5886 [ACI93010.1]
  OCAR_6036 [ACI93154.1]
  OCAR_6106 [ACI93221.1]
  OCAR_6107 [ACI93222.1]
  OCAR_7080 [ACI94187.1]
  OCAR_7129 [ACI94234.1]
GT9
  OCAR_5523 [ACI92654.1]
  OCAR_5330 (RfaC) [ACI92462.1]
  OCAR_5333 (RfaF) [ACI92465.1]
  OCAR_5883 [ACI93007.1]
GT19
  OCAR_5969 [ACI93089.1]
GT20
  OCAR_4614 (OtsA) [ACI91758.1]
GT25
  OCAR_5511 [ACI92642.1]
GT26
  OCAR_6108 [ACI93223.1]
GT28
  OCAR_5243 (MurG) [ACI92375.1]
GT30
  OCAR_7252 [ACI94356.1]
GT32+GT32
  OCA5_c13850 [AEI06101.1]
GT35
  OCAR_4453 [ACI91599.1]
GT51
  OCAR_4130 [ACI91281.1]
  OCAR_5987 [ACI93107.1]
  OCAR_4115 (MtgA) [ACI91266.1]
  OCAR_6617 [ACI93729.1]
GT119
  OCAR_5242 (FtsW) [ACI92374.1]
  OCA5_c27270 (FtsW) [AEI07421.1]
CE4
  OCAR_5748 [ACI92874.1]
  OCAR_5749 [ACI92875.1]
  OCAR_6330 [ACI93443.1]
CE11
  OCAR_5251 [ACI92383.1]
CBM48+GH13
  OCAR_7065 (GlgB) [ACI94172.1]
  OCAR_7066 (GlgX) [ACI94173.1]
  OCAR_7067 (TreZ) [ACI94174.1]